# Multi-process regulation > phosphatidylinositol and inositol phosphate system > biosynthesis > phosphatidylinositol kinase activities > phosphatidylinositol 3,5-bisphosphate biosynthesis scaffold protein (VAC14)

Organism: Physcomitrium patens
Source: MapMan bin assignment (PLAZA 5.0)

Genes assigned to this bin (3):
- LOC112284258 (protein VAC14 homolog)
- LOC112285378 (protein VAC14 homolog)
- LOC112289058 (protein VAC14 homolog)

Identifier: 27.5.1.4.5
Parent bin: Multi-process regulation > phosphatidylinositol and inositol phosphate system > biosynthesis > phosphatidylinositol kinase activities
